Chorismate biosynthesis in Cryobacterium ruanii

Class: Metabolic intermediate biosynthesis. Proteins placed by automatic annotation (unreviewed entries).

Sub-pathway: chorismate from D-erythrose 4-phosphate and phosphoenolpyruvate
Step 1 of 7: 3-deoxy-7-phosphoheptulonate synthase (EC 2.5.1.54). Genes: E3T47_10390 (A0A4V3IT95)
  D-erythrose 4-phosphate + phosphoenolpyruvate + H2O = 7-phospho-2-dehydro-3-deoxy-D-arabino-heptonate + phosphate [RHEA:14717]
Step 2 of 7: 3-dehydroquinate synthase (EC 4.2.3.4). Genes: aroB (E3T47_04935, A0A4R9AS29)
  7-phospho-2-dehydro-3-deoxy-D-arabino-heptonate = 3-dehydroquinate + phosphate [RHEA:21968]
Step 3 of 7: 3-dehydroquinate dehydratase (EC 4.2.1.10). Genes: aroQ (E3T47_04910, A0A4V3ITM9)
  3-dehydroquinate = 3-dehydroshikimate + H2O [RHEA:21096]
Step 5 of 7: shikimate kinase (EC 2.7.1.71). Genes: aroK (E3T47_04940, A0A4V3ITN1)
  shikimate + ATP = 3-phosphoshikimate + ADP + H(+) [RHEA:13121]
Step 6 of 7: 3-phosphoshikimate 1-carboxyvinyltransferase (EC 2.5.1.19). Genes: aroA (E3T47_13670, A0A4V3IT50)
  3-phosphoshikimate + phosphoenolpyruvate = 5-O-(1-carboxyvinyl)-3-phosphoshikimate + phosphate [RHEA:21256]
Step 7 of 7: chorismate synthase (EC 4.2.3.5). Genes: aroC (E3T47_04945, A0A4R9AQE5)
  5-O-(1-carboxyvinyl)-3-phosphoshikimate = chorismate + phosphate [RHEA:21020]
